Molybdopterin biosynthesis in Lachnoanaerobaculum saburreum

Class: Cofactor biosynthesis. Proteins placed by automatic annotation (unreviewed entries).

Member: molybdopterin molybdotransferase (EC 2.10.1.1). Genes: HMPREF1866_00292 (A0A133ZZI5)
  adenylyl-molybdopterin + molybdate = Mo-molybdopterin + AMP + H(+) [RHEA:35047]
Member: cyclic pyranopterin monophosphate synthase (EC 4.6.1.17). Genes: HMPREF1866_00299 (A0A133ZZH8)
  (8S)-3',8-cyclo-7,8-dihydroguanosine 5'-triphosphate = cyclic pyranopterin phosphate + diphosphate [RHEA:49580]
